Regulon: Cc07_g14010 targets
Species: Coffea canephora
Database: PlantRegMap
Method: promoter scan with the factor's binding motif, no further support

Genes with the motif in their promoter (180):
Cc00_g00990, Cc00_g01720, Cc00_g04570, Cc00_g07420, Cc00_g08450, Cc00_g08830, Cc00_g08990, Cc00_g09040, Cc00_g09860, Cc00_g11310, Cc00_g11710, Cc00_g11770, Cc00_g16730, Cc00_g18680, Cc00_g19250, Cc00_g20620, Cc00_g21110, Cc00_g21600, Cc00_g21620, Cc00_g22660, Cc00_g22690, Cc00_g23770, Cc00_g25920, Cc00_g26740, Cc00_g27260,
Cc00_g31030, Cc00_g34470, Cc01_g00750, Cc01_g00780, Cc01_g01820, Cc01_g01920, Cc01_g03050, Cc01_g03260, Cc01_g04430, Cc01_g05870, Cc01_g09200, Cc01_g09450, Cc01_g11200, Cc01_g11650, Cc01_g11920, Cc01_g14160, Cc01_g14630, Cc01_g15100, Cc01_g17170, Cc01_g17710, Cc01_g18010, Cc01_g18060, Cc01_g18210, Cc01_g19120, Cc02_g00650,
Cc02_g01100, Cc02_g01240, Cc02_g01370, Cc02_g04160, Cc02_g04770, Cc02_g10370, Cc02_g10380, Cc02_g12450, Cc02_g13420, Cc02_g13590, Cc02_g16630, Cc02_g16870, Cc02_g17340, Cc02_g17460, Cc02_g18160, Cc02_g20810, Cc02_g20940, Cc02_g24830, Cc02_g25370, Cc02_g25550, Cc02_g27700, Cc02_g27720, Cc02_g30160, Cc02_g33000, Cc02_g33010,
Cc02_g33220, Cc02_g33380, Cc02_g36310, Cc02_g37620, Cc02_g39770, Cc03_g01500, Cc03_g03410, Cc03_g04260, Cc03_g09400, Cc03_g12070, Cc03_g12880, Cc04_g03140, Cc04_g03270, Cc04_g03630, Cc04_g05760, Cc04_g07930, Cc04_g11290, Cc05_g03370, Cc05_g04020, Cc05_g04700, Cc05_g06210, Cc05_g06880, Cc05_g08810, Cc05_g12450, Cc05_g13280,
Cc05_g13910, Cc05_g14620, Cc06_g01140, Cc06_g01390, Cc06_g01950, Cc06_g05570, Cc06_g05640, Cc06_g06230, Cc06_g08670, Cc06_g08850, Cc06_g09360, Cc06_g11000, Cc06_g12870, Cc06_g14850, Cc06_g17160, Cc06_g17510, Cc06_g22680, Cc06_g23230, Cc07_g01000, Cc07_g01760, Cc07_g02150, Cc07_g03690, Cc07_g03700, Cc07_g08870, Cc07_g09680,
Cc07_g10850, Cc07_g11030, Cc07_g11430, Cc07_g11440, Cc07_g14620, Cc07_g15420, Cc07_g16770, Cc07_g17020, Cc07_g17030, Cc07_g18220, Cc07_g18530, Cc07_g20290, Cc07_g20730, Cc07_g20900, Cc08_g00160, Cc08_g00670, Cc08_g08240, Cc08_g12140, Cc08_g12230, Cc08_g12860, Cc08_g13730, Cc08_g14600, Cc09_g01630, Cc09_g02970, Cc09_g03230,
Cc09_g05000, Cc09_g05210, Cc09_g06730, Cc09_g07260, Cc09_g10480, Cc10_g00730, Cc10_g01000, Cc10_g02790, Cc10_g03020, Cc10_g03730, Cc10_g03800, Cc10_g04270, Cc10_g08900, Cc10_g09160, Cc10_g10580, Cc10_g10860, Cc10_g15110, Cc11_g00950, Cc11_g01160, Cc11_g01930, Cc11_g02370, Cc11_g03610, Cc11_g09750, Cc11_g09760, Cc11_g12850,
Cc11_g13330, Cc11_g13710, Cc11_g15250, Cc11_g17210, Cc11_g17500
